# Inositol phosphate metabolism - Bos indicus (zebu cattle)
KEGG pathway biu00562
Organism: Bos indicus (zebu cattle) (Eukaryotes > Animals > Mammals > Artiodactyla)
Genes are placed on KEGG's reference pathway by orthology. The organism may not use every step.
Class: Metabolism > Carbohydrate metabolism

[Inositol phosphate metabolism, PI=> PIP2 => Ins(1,4,5)P3 => Ins(1,3,4,5)P4 (module M00130, complete in this genome)]
(1) 1-Phosphatidyl-D-myo-inositol => 1-Phosphatidyl-1D-myo-inositol 4-phosphate. ATP + 1-Phosphatidyl-D-myo-inositol <=> ADP + 1-Phosphatidyl-1D-myo-inositol 4-phosphate (R03361, EC 2.7.1.67). Catalysed by phosphatidylinositol 4-kinase A: PI4KA (109570976); phosphatidylinositol 4-kinase type 2: PI4K2A (109553015), PI4K2B (109560373); phosphatidylinositol 4-kinase B: PI4KB (109555082).
(2) 1-Phosphatidyl-1D-myo-inositol 4-phosphate => 1-Phosphatidyl-D-myo-inositol 4,5-bisphosphate. ATP + 1-Phosphatidyl-1D-myo-inositol 4-phosphate <=> ADP + 1-Phosphatidyl-D-myo-inositol 4,5-bisphosphate (R03469, EC 2.7.1.68). Catalysed by 1-phosphatidylinositol-4-phosphate 5-kinase: PIP5K1A (109555129), PIP5K1C (109561764), PIP5K1B (109562486); phosphatidylinositol-4-phosphate 5-kinase-like protein 1: PIP5KL1 (109565653).
(3) 1-Phosphatidyl-D-myo-inositol 4,5-bisphosphate => D-myo-Inositol 1,4,5-trisphosphate. 1-Phosphatidyl-D-myo-inositol 4,5-bisphosphate + H2O <=> D-myo-Inositol 1,4,5-trisphosphate + 1,2-Diacyl-sn-glycerol (R03435, EC 3.1.4.11). Catalysed by phosphatidylinositol phospholipase C, gamma-1: PLCG1 (109567698); phosphatidylinositol phospholipase C, delta: PLCD4 (109570636), PLCD3 (109573523), PLCD1 (109576386), 109576389; phosphatidylinositol phospholipase C, beta: PLCB3 (109554384), PLCB2 (109564927), PLCB1 (109567852), PLCB4 (109567854); phosphatidylinositol phospholipase C, gamma-2: PLCG2 (109572707); phosphatidylinositol phospholipase C, epsilon: PLCE1 (109553155); phosphatidylinositol phospholipase C, zeta: PLCZ1 (109558802); phosphatidylinositol phospholipase C, eta: PLCH1 (109559080), PLCH2 (109570532).
(4) D-myo-Inositol 1,4,5-trisphosphate => 1D-myo-Inositol 1,3,4,5-tetrakisphosphate. ATP + D-myo-Inositol 1,4,5-trisphosphate <=> ADP + 1D-myo-Inositol 1,3,4,5-tetrakisphosphate (R03433, EC 2.7.1.127). Catalysed by 1D-myo-inositol-triphosphate 3-kinase: ITPKA (109564968), ITPKB (109570128), ITPKC (109572226).

[Inositol phosphate metabolism, Ins(1,3,4,5)P4 => Ins(1,3,4)P3 => myo-inositol (module M00131, complete in this genome)]
(1) 1D-myo-Inositol 1,3,4,5-tetrakisphosphate => 1D-myo-Inositol 1,3,4-trisphosphate. 1D-myo-Inositol 1,3,4,5-tetrakisphosphate + H2O <=> 1D-myo-Inositol 1,3,4-trisphosphate + Orthophosphate (R03430, EC 3.1.3.56). Catalysed by inositol polyphosphate 5-phosphatase INPP5A: INPP5A (109579046); inositol polyphosphate 5-phosphatase INPP5J/K: INPP5J (109571558), INPP5K (109574139).
(2) 1D-myo-Inositol 1,3,4-trisphosphate => D-myo-Inositol 3,4-bisphosphate. 1D-myo-Inositol 1,3,4-trisphosphate + H2O <=> D-myo-Inositol 3,4-bisphosphate + Orthophosphate (R03427, EC 3.1.3.57). Catalysed by inositol polyphosphate 1-phosphatase: INPP1 (109565484).
(3) D-myo-Inositol 3,4-bisphosphate => 1D-myo-Inositol 3-phosphate. D-myo-Inositol 3,4-bisphosphate + H2O <=> 1D-myo-Inositol 3-phosphate + Orthophosphate (R04372, EC 3.1.3.66). Catalysed by inositol polyphosphate-4-phosphatase: INPP4A (109565495), INPP4B (109571208).
(4) 1D-myo-Inositol 3-phosphate => myo-Inositol. 1D-myo-Inositol 3-phosphate + H2O <=> myo-Inositol + Orthophosphate (R01187, EC 3.1.3.25). Catalysed by myo-inositol-1(or 4)-monophosphatase: IMPA1 (109568515), IMPA2 (109577896).

[Inositol phosphate metabolism, Ins(1,3,4)P3 => phytate (module M00132, complete in this genome)]
(1) 1D-myo-Inositol 1,3,4-trisphosphate => 1D-myo-Inositol 1,3,4,6-tetrakisphosphate. ATP + 1D-myo-Inositol 1,3,4-trisphosphate <=> ADP + 1D-myo-Inositol 1,3,4,6-tetrakisphosphate (R03429, EC 2.7.1.159). Catalysed by inositol-1,3,4-trisphosphate 5/6-kinase / inositol-tetrakisphosphate 1-kinase: ITPK1 (109575578).
(2) 1D-myo-Inositol 1,3,4,6-tetrakisphosphate => 1D-myo-Inositol 1,3,4,5,6-pentakisphosphate. ATP + 1D-myo-Inositol 1,3,4,6-tetrakisphosphate <=> ADP + 1D-myo-Inositol 1,3,4,5,6-pentakisphosphate (R03478, EC 2.7.1.140). Catalysed by inositol-polyphosphate multikinase: IPMK (109553141).
(3) 1D-myo-Inositol 1,3,4,5,6-pentakisphosphate => Phytic acid. Phytic acid + ADP <=> 1D-myo-Inositol 1,3,4,5,6-pentakisphosphate + ATP (R05202, EC 2.7.1.158). Catalysed by inositol-pentakisphosphate 2-kinase: IPPK (109562573).

[Further reactions]
  1-Phosphatidyl-D-myo-inositol => Inositol 1-phosphate. 1-Phosphatidyl-D-myo-inositol + H2O <=> Inositol 1-phosphate + 1,2-Diacyl-sn-glycerol (R03332, EC 3.1.4.11). Catalysed by phosphatidylinositol phospholipase C, gamma-1: PLCG1; phosphatidylinositol phospholipase C, delta: PLCD4, PLCD3, PLCD1, 109576389; phosphatidylinositol phospholipase C, beta: PLCB3, PLCB2, PLCB1, PLCB4; phosphatidylinositol phospholipase C, gamma-2: PLCG2; phosphatidylinositol phospholipase C, epsilon: PLCE1; phosphatidylinositol phospholipase C, zeta: PLCZ1; phosphatidylinositol phospholipase C, eta: PLCH1, PLCH2.
  Inositol 1-phosphate => myo-Inositol. Inositol 1-phosphate + H2O <=> myo-Inositol + Orthophosphate (R01185, EC 3.1.3.25). Catalysed by myo-inositol-1(or 4)-monophosphatase: IMPA1, IMPA2.
  3-Oxopropanoate => Acetyl-CoA. 3-Oxopropanoate + CoA + NAD+ <=> Acetyl-CoA + CO2 + NADH + H+ (R00705, EC 1.2.1.18, 1.2.1.27). Catalysed by malonate-semialdehyde dehydrogenase (acetylating) / methylmalonate-semialdehyde dehydrogenase: ALDH6A1 (109565342).
  3-Oxopropanoate => Acetyl-CoA. 3-Oxopropanoate + CoA + NADP+ <=> Acetyl-CoA + CO2 + NADPH + H+ (R00706, EC 1.2.1.18). Catalysed by malonate-semialdehyde dehydrogenase (acetylating) / methylmalonate-semialdehyde dehydrogenase: ALDH6A1.
  Glycerone phosphate => D-Glyceraldehyde 3-phosphate. D-Glyceraldehyde 3-phosphate <=> Glycerone phosphate (R01015, EC 5.3.1.1). Catalysed by triosephosphate isomerase (TIM): TPI1 (109558916).
  myo-Inositol => 1-Phosphatidyl-D-myo-inositol. CDP-diacylglycerol + myo-Inositol <=> CMP + 1-Phosphatidyl-D-myo-inositol (R01802, EC 2.7.8.11). Catalysed by CDP-diacylglycerol--inositol 3-phosphatidyltransferase: CDIPT (109578730).
  1-Phosphatidyl-D-myo-inositol => 1-Phosphatidyl-1D-myo-inositol 3-phosphate. ATP + 1-Phosphatidyl-D-myo-inositol <=> ADP + 1-Phosphatidyl-1D-myo-inositol 3-phosphate (R03362, EC 2.7.1.137, 2.7.1.154). Catalysed by phosphatidylinositol 3-kinase: PIK3C3 (109577642); phosphatidylinositol-4-phosphate 3-kinase: PIK3C2G (109559610), PIK3C2A (109568816), PIK3C2B (109570348).
  1-Phosphatidyl-1D-myo-inositol 3-phosphate => 1-Phosphatidyl-D-myo-inositol. 1-Phosphatidyl-1D-myo-inositol 3-phosphate + H2O <=> 1-Phosphatidyl-D-myo-inositol + Orthophosphate (R03363, EC 3.1.3.64, 3.1.3.67). Catalysed by myotubularin: MTM1 (109555381); phosphatidylinositol-3,4,5-trisphosphate 3-phosphatase and dual-specificity protein phosphatase PTEN: PTEN (109552991).
  Phosphatidylinositol-3,4,5-trisphosphate => 1-Phosphatidyl-D-myo-inositol 4,5-bisphosphate. Phosphatidylinositol-3,4,5-trisphosphate + H2O <=> 1-Phosphatidyl-D-myo-inositol 4,5-bisphosphate + Orthophosphate (R04513, EC 3.1.3.67). Catalysed by phosphatidylinositol-3,4,5-trisphosphate 3-phosphatase and dual-specificity protein phosphatase PTEN: PTEN.
  1-Phosphatidyl-D-myo-inositol 4,5-bisphosphate => 1-Phosphatidyl-1D-myo-inositol 4-phosphate. 1-Phosphatidyl-D-myo-inositol 4,5-bisphosphate + H2O <=> 1-Phosphatidyl-1D-myo-inositol 4-phosphate + Orthophosphate (R04404, EC 3.1.3.36). Catalysed by inositol polyphosphate 5-phosphatase INPP5B/F: OCRL (109555222), INPP5B (109556479); inositol polyphosphate 5-phosphatase INPP5E: INPP5E (109566589); synaptojanin: SYNJ2 (109563593), SYNJ1 (109576486).
  1-Phosphatidyl-1D-myo-inositol 4-phosphate => 1-Phosphatidyl-1D-myo-inositol 3,4-bisphosphate. ATP + 1-Phosphatidyl-1D-myo-inositol 4-phosphate <=> ADP + 1-Phosphatidyl-1D-myo-inositol 3,4-bisphosphate (R05795, EC 2.7.1.154). Catalysed by phosphatidylinositol-4-phosphate 3-kinase: PIK3C2G, PIK3C2A, PIK3C2B.
  1-Phosphatidyl-1D-myo-inositol 3,4-bisphosphate => 1-Phosphatidyl-1D-myo-inositol 3-phosphate. 1-Phosphatidyl-1D-myo-inositol 3,4-bisphosphate + H2O <=> 1-Phosphatidyl-1D-myo-inositol 3-phosphate + Orthophosphate (R07299, EC 3.1.3.66). Catalysed by inositol polyphosphate-4-phosphatase: INPP4A, INPP4B.
  1-Phosphatidyl-1D-myo-inositol 3-phosphate => 1-Phosphatidyl-1D-myo-inositol 3,5-bisphosphate. ATP + 1-Phosphatidyl-1D-myo-inositol 3-phosphate <=> ADP + 1-Phosphatidyl-1D-myo-inositol 3,5-bisphosphate (R05802, EC 2.7.1.150). Catalysed by 1-phosphatidylinositol-3-phosphate 5-kinase: PIKFYVE (109570267).
  1-Phosphatidyl-1D-myo-inositol 3,5-bisphosphate => 1-Phosphatidyl-1D-myo-inositol 5-phosphate. 1-Phosphatidyl-1D-myo-inositol 3,5-bisphosphate + H2O <=> 1-Phosphatidyl-1D-myo-inositol 5-phosphate + Orthophosphate (R10928, EC 3.1.3.95). Catalysed by myotubularin: MTM1; myotubularin-related protein 1/2: MTMR1 (109555122), MTMR2 (109569725); myotubularin-related protein 3/4: MTMR3 (109571113), MTMR4 (109574023); myotubularin-related protein 6/7/8: MTMR7 (109553417), MTMR8 (109555533), MTMR6 (109567042); myotubularin-related protein 14: MTMR14 (109576236).
  1-Phosphatidyl-1D-myo-inositol 5-phosphate => 1-Phosphatidyl-D-myo-inositol 4,5-bisphosphate. ATP + 1-Phosphatidyl-1D-myo-inositol 5-phosphate <=> ADP + 1-Phosphatidyl-D-myo-inositol 4,5-bisphosphate (R05803, EC 2.7.1.149). Catalysed by 1-phosphatidylinositol-5-phosphate 4-kinase: PIP4K2C (109559318), PIP4K2A (109567940), PIP4K2B (109573816).
  1-Phosphatidyl-D-myo-inositol 4,5-bisphosphate => Phosphatidylinositol-3,4,5-trisphosphate. ATP + 1-Phosphatidyl-D-myo-inositol 4,5-bisphosphate <=> ADP + Phosphatidylinositol-3,4,5-trisphosphate (R04545, EC 2.7.1.153). Catalysed by phosphatidylinositol-4,5-bisphosphate 3-kinase catalytic subunit alpha/beta/delta: PIK3CA (109557823), PIK3CB (109559805), PIK3CD (109570415); phosphatidylinositol-4,5-bisphosphate 3-kinase catalytic subunit gamma: PIK3CG (109557383).
  Phosphatidylinositol-3,4,5-trisphosphate => 1-Phosphatidyl-1D-myo-inositol 3,4-bisphosphate. Phosphatidylinositol-3,4,5-trisphosphate + H2O <=> 1-Phosphatidyl-1D-myo-inositol 3,4-bisphosphate + Orthophosphate (R09827, EC 3.1.3.36, 3.1.3.86). Catalysed by inositol polyphosphate 5-phosphatase INPP5B/F: OCRL, INPP5B; phosphatidylinositol-3,4,5-trisphosphate 5-phosphatase 1: INPP5D (109556542); phosphatidylinositol-3,4,5-trisphosphate 5-phosphatase 2: INPPL1 (109569627); inositol polyphosphate 5-phosphatase INPP5E: INPP5E; synaptojanin: SYNJ2, SYNJ1.
  1-Phosphatidyl-1D-myo-inositol 3,5-bisphosphate => 1-Phosphatidyl-1D-myo-inositol 3-phosphate. 1-Phosphatidyl-1D-myo-inositol 3,5-bisphosphate + H2O <=> 1-Phosphatidyl-1D-myo-inositol 3-phosphate + Orthophosphate (R12124, EC 3.1.3.-). Catalysed by phosphatidylinositol 3,5-bisphosphate 5-phosphatase: FIG4 (109563831).
  1-Phosphatidyl-1D-myo-inositol 4-phosphate => 1-Phosphatidyl-D-myo-inositol. 1-Phosphatidyl-1D-myo-inositol 4-phosphate + H2O <=> 1-Phosphatidyl-D-myo-inositol + Orthophosphate (R11680, EC 3.1.3.-). Catalysed by phosphatidylinositol 4-phosphatase: SACM1L (109576233); phosphatidylinositol 4-phosphatase: INPP5F (109579161).
  D-myo-Inositol 1,4,5-trisphosphate => 1D-myo-Inositol 1,4-bisphosphate. D-myo-Inositol 1,4,5-trisphosphate + H2O <=> 1D-myo-Inositol 1,4-bisphosphate + Orthophosphate (R03394, EC 3.1.3.56). Catalysed by inositol polyphosphate 5-phosphatase INPP5A: INPP5A; inositol polyphosphate 5-phosphatase INPP5J/K: INPP5J, INPP5K.
  1D-myo-Inositol 1,4-bisphosphate => myo-Inositol 4-phosphate. 1D-myo-Inositol 1,4-bisphosphate + H2O <=> myo-Inositol 4-phosphate + Orthophosphate (R03393, EC 3.1.3.57). Catalysed by inositol polyphosphate 1-phosphatase: INPP1.
  myo-Inositol 4-phosphate => myo-Inositol. myo-Inositol 4-phosphate + H2O <=> myo-Inositol + Orthophosphate (R01186, EC 3.1.3.25). Catalysed by myo-inositol-1(or 4)-monophosphatase: IMPA1, IMPA2.
  D-myo-Inositol 1,4,5-trisphosphate => 1D-myo-Inositol 1,4,5,6-tetrakisphosphate. ATP + D-myo-Inositol 1,4,5-trisphosphate <=> ADP + 1D-myo-Inositol 1,4,5,6-tetrakisphosphate (R05800, EC 2.7.1.151). Catalysed by inositol-polyphosphate multikinase: IPMK.
  1D-myo-Inositol 1,4,5,6-tetrakisphosphate => 1D-myo-Inositol 1,3,4,5,6-pentakisphosphate. ATP + 1D-myo-Inositol 1,4,5,6-tetrakisphosphate <=> ADP + 1D-myo-Inositol 1,3,4,5,6-pentakisphosphate (R05801, EC 2.7.1.151). Catalysed by inositol-polyphosphate multikinase: IPMK.
  1D-myo-Inositol 1,3,4,5-tetrakisphosphate => D-myo-Inositol 1,4,5-trisphosphate. 1D-myo-Inositol 1,3,4,5-tetrakisphosphate + H2O <=> D-myo-Inositol 1,4,5-trisphosphate + Orthophosphate (R03434, EC 3.1.3.62). Catalysed by multiple inositol-polyphosphate phosphatase / 2,3-bisphosphoglycerate 3-phosphatase: MINPP1 (109553098).
  1D-myo-Inositol 1,3,4-trisphosphate => 1D-myo-Inositol 1,3,4,5-tetrakisphosphate. ATP + 1D-myo-Inositol 1,3,4-trisphosphate <=> ADP + 1D-myo-Inositol 1,3,4,5-tetrakisphosphate (R03428, EC 2.7.1.159). Catalysed by inositol-1,3,4-trisphosphate 5/6-kinase / inositol-tetrakisphosphate 1-kinase: ITPK1.
  Phytic acid => 1-Diphosinositol pentakisphosphate. ATP + Phytic acid <=> ADP + 1-Diphosinositol pentakisphosphate (R05799, EC 2.7.4.24). Catalysed by inositol-hexakisphosphate/diphosphoinositol-pentakisphosphate 1-kinase: PPIP5K2 (109562366), PPIP5K1 (109575452).
  1-Diphosinositol pentakisphosphate => 1D-myo-Inositol 1,5-bis(diphosphate) 2,3,4,6-tetrakisphosphate. ATP + 1-Diphosinositol pentakisphosphate <=> ADP + 1D-myo-Inositol 1,5-bis(diphosphate) 2,3,4,6-tetrakisphosphate (R10548, EC 2.7.4.21). Catalysed by inositol-hexakisphosphate 5-kinase: IP6K1 (109576001), IP6K2 (109576255), IP6K3 (109576947).
  Phytic acid => 5-PP-InsP5. ATP + Phytic acid <=> ADP + 5-PP-InsP5 (R09087, EC 2.7.4.21). Catalysed by inositol-hexakisphosphate 5-kinase: IP6K1, IP6K2, IP6K3.
  5-PP-InsP5 => 1D-myo-Inositol 1,5-bis(diphosphate) 2,3,4,6-tetrakisphosphate. ATP + 5-PP-InsP5 <=> ADP + 1D-myo-Inositol 1,5-bis(diphosphate) 2,3,4,6-tetrakisphosphate (R08964, EC 2.7.4.24). Catalysed by inositol-hexakisphosphate/diphosphoinositol-pentakisphosphate 1-kinase: PPIP5K2, PPIP5K1.
  D-myo-Inositol 1,3-bisphosphate => Inositol 1-phosphate. D-myo-Inositol 1,3-bisphosphate + H2O <=> Inositol 1-phosphate + Orthophosphate (R03330, EC 3.1.3.64). Catalysed by myotubularin: MTM1.
  1D-myo-Inositol 3,4,5,6-tetrakisphosphate <=> 1D-myo-Inositol 1,3,4,5,6-pentakisphosphate. ATP + 1D-myo-Inositol 3,4,5,6-tetrakisphosphate <=> ADP + 1D-myo-Inositol 1,3,4,5,6-pentakisphosphate (R03479, EC 2.7.1.134). Catalysed by inositol-1,3,4-trisphosphate 5/6-kinase / inositol-tetrakisphosphate 1-kinase: ITPK1.
  D-Glucose 6-phosphate <=> 1D-myo-Inositol 3-phosphate (R07324, EC 5.5.1.4). Catalysed by myo-inositol-1-phosphate synthase: ISYNA1 (109561404).

[Modules complete in this genome]
  Inositol phosphate metabolism, PI=> PIP2 => Ins(1,4,5)P3 => Ins(1,3,4,5)P4 (M00130)
  Inositol phosphate metabolism, Ins(1,3,4,5)P4 => Ins(1,3,4)P3 => myo-inositol (M00131)
  Inositol phosphate metabolism, Ins(1,3,4)P3 => phytate (M00132)
